Organism: Blastococcus tunisiensis. Proteins placed by automatic annotation (unreviewed entries).

Other members. Genes: prcA (SAMN05216574_11452, A0A1I2IUI7), pup (SAMN05216574_11449, A0A1I2IUT5), pafA (SAMN05216574_11454, A0A1I2IWP1), prcB (SAMN05216574_11451, A0A1I2IZG6)

Pathway: proteasomal Pup-dependent pathway (protein degradation) in Blastococcus tunisiensis.
